Organism: Homo sapiens

Predicted complexes listed under this subunit:
- SEMG2, [this subunit] [hu.MAP2]
- NUPR1, SEMG1, SEMG2, [this subunit] [hu.MAP2]

Subunit: LSM14B